MapMan bin: Coenzyme metabolism > chlorophyll metabolism > chlorophyll catabolism
Species: Prasinoderma coloniale
Database: MapMan bin assignment (PLAZA 5.0)
Identifier: 7.13.2
Parent bin: Coenzyme metabolism > chlorophyll metabolism
Child terms with annotated genes: Coenzyme metabolism > chlorophyll metabolism > chlorophyll catabolism > chlorophyll dephytylase (CLD) (1); Coenzyme metabolism > chlorophyll metabolism > chlorophyll catabolism > 7-hydroxymethyl chlorophyll(ide) a reductase (HCAR) (1)

Coenzyme metabolism > chlorophyll metabolism > chlorophyll catabolism > chlorophyll dephytylase (CLD) (1):
- PRCOL_00005801

Coenzyme metabolism > chlorophyll metabolism > chlorophyll catabolism > 7-hydroxymethyl chlorophyll(ide) a reductase (HCAR) (1):
- PRCOL_00000047
